Malonyl-CoA biosynthesis in Peptoniphilus asaccharolyticus DSM 20463

Class: Lipid metabolism. Proteins placed by automatic annotation (unreviewed entries).

Sub-pathway: malonyl-CoA from acetyl-CoA
Step 1 of 1: acetyl-CoA carboxytransferase (EC 2.1.3.15). Genes: accD (SAMN00017477_0813, A0A1W1UXH7), SAMN00017477_0812 (A0A1W1UYF8)
  N(6)-carboxybiotinyl-L-lysyl-[protein] + acetyl-CoA = N(6)-biotinyl-L-lysyl-[protein] + malonyl-CoA [RHEA:54728]
